Phytohormone action > signalling peptides > NCRP (non-cysteine-rich-peptide) category > PNP-peptide activity > PNP peptide receptor (PNP-R)
Chenopodium quinoa, MapMan bin assignment (MapMan store resource 546)

Identifier: 11.10.1.12.2
Parent bin: Phytohormone action > signalling peptides > NCRP (non-cysteine-rich-peptide) category > PNP-peptide activity

Genes assigned to this bin (5):
aur62004031-ra, aur62007539-ra, aur62007789-ra, aur62017748-ra, aur62032905-ra
